Organism: Arabidopsis thaliana
Source: MapMan bin assignment (Mercator4 X4, Ensembl Plants 39)

Ent-copalyl diphosphate synthase (1):
GA1

Ent-kaurene synthase (1):
GA2

Ent-kaurene oxidase (2):
CYP88A3, KAO2

Ent-kaurenoic acid oxidase (1):
GA3

20-oxidase (5):
GA20OX1, GA20OX2, GA20OX3, GA20OX4, GA20OX5

3-oxidase (4):
- GA3OX1 (gibberellin 3-oxidase 1)
- GA3OX2 (gibberellin 3-oxidase 2)
- GA3OX3 (gibberellin 3-oxidase 3)
- GA3OX4 (gibberellin 3-oxidase 4)

MapMan bin: Phytohormones > gibberellin > synthesis
Identifier: 11.6.1
Parent bin: Phytohormones > gibberellin
Child terms with annotated genes: Phytohormones > gibberellin > synthesis > ent-copalyl diphosphate synthase (1); Phytohormones > gibberellin > synthesis > ent-kaurene synthase (1); Phytohormones > gibberellin > synthesis > ent-kaurene oxidase (2); Phytohormones > gibberellin > synthesis > ent-kaurenoic acid oxidase (1); Phytohormones > gibberellin > synthesis > gibberellin 20-oxidase (5); Phytohormones > gibberellin > synthesis > gibberellin 3-oxidase (4)
